Pathway: Folate biosynthesis - Brucella canis ATCC 23365
KEGG pathway bcs00790
Organism: Brucella canis ATCC 23365 (Prokaryotes > Bacteria > Alphaproteobacteria > Brucella)
The steps and any description are KEGG's general ones. This genome's genes are matched to them by orthology.
Class: Metabolism > Metabolism of cofactors and vitamins

[Tetrahydrofolate biosynthesis, GTP => THF (module M00126, complete in this genome)]
Step 1: GTP => Formamidopyrimidine nucleoside triphosphate. GTP + H2O <=> Formamidopyrimidine nucleoside triphosphate (R00428, EC 3.5.4.16). Catalysed by GTP cyclohydrolase IA: folE (BCAN_A1090).
Step 2: Formamidopyrimidine nucleoside triphosphate => 2,5-Diaminopyrimidine nucleoside triphosphate. Formamidopyrimidine nucleoside triphosphate + H2O <=> 2,5-Diaminopyrimidine nucleoside triphosphate + Formate (R05046, EC 3.5.4.16). Catalysed by GTP cyclohydrolase IA: folE.
Step 3: 2,5-Diaminopyrimidine nucleoside triphosphate <=> 2,5-Diamino-6-(5'-triphosphoryl-3',4'-trihydroxy-2'-oxopentyl)-amino-4-oxopyrimidine (R05048, EC 3.5.4.16). Catalysed by GTP cyclohydrolase IA: folE.
Step 4: 2,5-Diamino-6-(5'-triphosphoryl-3',4'-trihydroxy-2'-oxopentyl)-amino-4-oxopyrimidine => 7,8-Dihydroneopterin 3'-triphosphate. 7,8-Dihydroneopterin 3'-triphosphate + H2O <=> 2,5-Diamino-6-(5'-triphosphoryl-3',4'-trihydroxy-2'-oxopentyl)-amino-4-oxopyrimidine (R04639, EC 3.5.4.16). Catalysed by GTP cyclohydrolase IA: folE.
Step 5: 7,8-Dihydroneopterin 3'-triphosphate => Dihydroneopterin phosphate. Reaction R04638. No gene is listed for this step.
Step 6: Dihydroneopterin phosphate => 7,8-Dihydroneopterin. Reaction R04621. No gene is listed for this step.
Alternative to steps 5-6: 7,8-Dihydroneopterin 3'-triphosphate => 7,8-Dihydroneopterin. 7,8-Dihydroneopterin 3'-triphosphate + 3 H2O <=> 7,8-Dihydroneopterin + 3 Orthophosphate (R04620, EC 3.1.3.1). Catalysed by alkaline phosphatase: phoA (BCAN_A1222).
Step 7: 7,8-Dihydroneopterin => 6-(Hydroxymethyl)-7,8-dihydropterin. 7,8-Dihydroneopterin <=> Glycolaldehyde + 6-(Hydroxymethyl)-7,8-dihydropterin (R03504, EC 4.1.2.25). Catalysed by 7,8-dihydroneopterin aldolase/epimerase/oxygenase: folB (BCAN_A1044).
Step 8: 6-(Hydroxymethyl)-7,8-dihydropterin => 6-Hydroxymethyl-7,8-dihydropterin diphosphate. ATP + 6-(Hydroxymethyl)-7,8-dihydropterin <=> AMP + 6-Hydroxymethyl-7,8-dihydropterin diphosphate (R03503, EC 2.7.6.3). Catalysed by 2-amino-4-hydroxy-6-hydroxymethyldihydropteridine diphosphokinase: folK (BCAN_A1045).
Step 9: From the product of step 7: 6-(Hydroxymethyl)-7,8-dihydropterin => Dihydropteroate. 6-(Hydroxymethyl)-7,8-dihydropterin + 4-Aminobenzoate <=> Dihydropteroate + H2O (R03066, EC 2.5.1.15). Catalysed by dihydropteroate synthase: folP (BCAN_A1043).
Step 10: From the product of step 8: 6-Hydroxymethyl-7,8-dihydropterin diphosphate => Dihydropteroate. 6-Hydroxymethyl-7,8-dihydropterin diphosphate + 4-Aminobenzoate <=> Diphosphate + Dihydropteroate (R03067, EC 2.5.1.15). Catalysed by dihydropteroate synthase: folP.
Step 11: Dihydropteroate => Dihydrofolate. ATP + Dihydropteroate + L-Glutamate <=> ADP + Orthophosphate + Dihydrofolate (R02237, EC 6.3.2.12, 6.3.2.17). Catalysed by dihydrofolate synthase / folylpolyglutamate synthase: folC (BCAN_A2150).
Step 12: Dihydrofolate <=> Tetrahydrofolate. Tetrahydrofolate + NAD+ <=> Dihydrofolate + NADH + H+ (R00936, EC 1.5.1.3). Catalysed by dihydrofolate reductase: BCAN_A1430. Alternatively: Tetrahydrofolate + NADP+ <=> Dihydrofolate + NADPH + H+ (R00939, EC 1.5.1.3). Catalysed by dihydrofolate reductase: BCAN_A1430.

[PreQ1 biosynthesis, GTP => 7-Aminomethyl-7-deazaguanine (module M00988, complete in this genome)]
Step 1: GTP => Formamidopyrimidine nucleoside triphosphate. Reaction R00428 (folE), as in step 1 of module M00126.
Step 2: Formamidopyrimidine nucleoside triphosphate => 2,5-Diaminopyrimidine nucleoside triphosphate. Reaction R05046 (folE), as in step 2 of module M00126.
Step 3: 2,5-Diaminopyrimidine nucleoside triphosphate => 2,5-Diamino-6-(5'-triphosphoryl-3',4'-trihydroxy-2'-oxopentyl)-amino-4-oxopyrimidine. Reaction R05048 (folE), as in step 3 of module M00126.
Step 4: 2,5-Diamino-6-(5'-triphosphoryl-3',4'-trihydroxy-2'-oxopentyl)-amino-4-oxopyrimidine => 7,8-Dihydroneopterin 3'-triphosphate. Reaction R04639 (folE), as in step 4 of module M00126.
Step 5: 7,8-Dihydroneopterin 3'-triphosphate => 6-Carboxy-5,6,7,8-tetrahydropterin. 7,8-Dihydroneopterin 3'-triphosphate + H2O <=> 6-Carboxy-5,6,7,8-tetrahydropterin + Acetaldehyde + Triphosphate (R09959, EC 4.1.2.50). Catalysed by 6-pyruvoyltetrahydropterin/6-carboxytetrahydropterin synthase: BCAN_A2018.
Step 6: 6-Carboxy-5,6,7,8-tetrahydropterin => 7-Carboxy-7-carbaguanine. 6-Carboxy-5,6,7,8-tetrahydropterin <=> 7-Carboxy-7-carbaguanine + Ammonia (R10002, EC 4.3.99.3). Catalysed by 7-carboxy-7-deazaguanine synthase: BCAN_A2019.
Step 7: 7-Carboxy-7-carbaguanine => 7-Cyano-7-carbaguanine. 2 ATP + Ammonia + 7-Carboxy-7-carbaguanine <=> 2 AMP + 2 Diphosphate + 7-Cyano-7-carbaguanine (R09978, EC 6.3.4.20). Catalysed by 7-cyano-7-deazaguanine synthase: BCAN_A2017.
Step 8: 7-Cyano-7-carbaguanine => 7-Aminomethyl-7-carbaguanine. 7-Aminomethyl-7-carbaguanine + 2 NADP+ <=> 7-Cyano-7-carbaguanine + 2 NADPH + 2 H+ (R07605, EC 1.7.1.13). Catalysed by 7-cyano-7-deazaguanine reductase: queF (BCAN_A1204).

[Molybdenum cofactor biosynthesis, GTP => molybdenum cofactor (module M00880, complete in this genome)]
Step 1: GTP => (8S)-3',8-Cyclo-7,8-dihydroguanosine 5'-triphosphate. GTP + S-Adenosyl-L-methionine + Reduced acceptor <=> (8S)-3',8-Cyclo-7,8-dihydroguanosine 5'-triphosphate + 5'-Deoxyadenosine + L-Methionine + Acceptor (R09394, EC 4.1.99.22). Catalysed by GTP 3',8-cyclase: moaA (BCAN_A0970).
Step 2: (8S)-3',8-Cyclo-7,8-dihydroguanosine 5'-triphosphate => Precursor Z. (8S)-3',8-Cyclo-7,8-dihydroguanosine 5'-triphosphate + H2O <=> Precursor Z + Diphosphate (R11372, EC 4.6.1.17). Catalysed by cyclic pyranopterin monophosphate synthase: moaC (BCAN_A1161).
Step 3: Precursor Z => Molybdopterin. Precursor Z + 2 Thiocarboxy-[sulfur-carrier protein] <=> Molybdopterin + 2 Sulfur-carrier protein (R09395, EC 2.8.1.12). Catalysed by molybdopterin synthase catalytic subunit: BCAN_A0708.
Step 4: Molybdopterin => Adenylated molybdopterin. ATP + Molybdopterin <=> Diphosphate + Adenylated molybdopterin (R09726, EC 2.7.7.75). Catalysed by molybdopterin adenylyltransferase: BCAN_B0497.
Step 5: Adenylated molybdopterin => Molybdoenzyme molybdenum cofactor. Adenylated molybdopterin + Molybdate <=> Molybdoenzyme molybdenum cofactor + AMP + H2O (R09735, EC 2.10.1.1). Catalysed by molybdopterin molybdotransferase: BCAN_A1162.

[Further reactions]
GTP => 2,5-Diamino-6-(5-phospho-D-ribosylamino)pyrimidin-4(3H)-one. GTP + 4 H2O <=> Formate + 2,5-Diamino-6-(5-phospho-D-ribosylamino)pyrimidin-4(3H)-one + 2 Orthophosphate (R00425, EC 3.5.4.25). Catalysed by 3,4-dihydroxy 2-butanone 4-phosphate synthase / GTP cyclohydrolase II: ribB (BCAN_A0433).
7,8-Dihydroneopterin 3'-triphosphate => 6-Pyruvoyltetrahydropterin. 7,8-Dihydroneopterin 3'-triphosphate <=> 6-Pyruvoyltetrahydropterin + Triphosphate (R04286, EC 4.2.3.12). Catalysed by 6-pyruvoyltetrahydropterin/6-carboxytetrahydropterin synthase: BCAN_A2018.
7,8-Dihydroneopterin => 7,8-Dihydroxanthopterin. 7,8-Dihydroneopterin + Oxygen <=> 7,8-Dihydroxanthopterin + Formate + Glycolaldehyde (R11037, EC 1.13.11.81). Catalysed by 7,8-dihydroneopterin aldolase/epimerase/oxygenase: folB.
7,8-Dihydroneopterin <=> 7,8-Dihydromonapterin (R11073, EC 5.1.99.8). Catalysed by 7,8-dihydroneopterin aldolase/epimerase/oxygenase: folB.
Dihydrofolate <=> Folate. Dihydrofolate + NAD+ <=> Folate + NADH + H+ (R02235, EC 1.5.1.3). Catalysed by dihydrofolate reductase: BCAN_A1430.
Folate => Tetrahydrofolate. Tetrahydrofolate + 2 NAD+ <=> Folate + 2 NADH + 2 H+ (R00937, EC 1.5.1.3). Catalysed by dihydrofolate reductase: BCAN_A1430.
Tetrahydrofolate <=> THF-L-glutamate. ATP + Tetrahydrofolate + L-Glutamate <=> ADP + Orthophosphate + THF-L-glutamate (R00942, EC 6.3.2.17). Catalysed by dihydrofolate synthase / folylpolyglutamate synthase: folC.
Folate => Tetrahydrofolate. Tetrahydrofolate + 2 NADP+ <=> Folate + 2 NADPH + 2 H+ (R00940, EC 1.5.1.3). Catalysed by dihydrofolate reductase: BCAN_A1430.
Dihydrofolate <=> Folate. Dihydrofolate + NADP+ <=> Folate + NADPH + H+ (R02236, EC 1.5.1.3). Catalysed by dihydrofolate reductase: BCAN_A1430.
4a-Hydroxytetrahydrobiopterin => Dihydrobiopterin. 4a-Hydroxytetrahydrobiopterin <=> Dihydrobiopterin + H2O (R04734, EC 4.2.1.96). Catalysed by 4a-hydroxytetrahydrobiopterin dehydratase: BCAN_A0083.
7,8-Dihydrobiopterin => Tetrahydrobiopterin. Tetrahydrobiopterin + NADP+ <=> 7,8-Dihydrobiopterin + NADPH + H+ (R11765, EC 1.5.1.3). Catalysed by dihydrofolate reductase: BCAN_A1430.
Chorismate => 4-Amino-4-deoxychorismate. Chorismate + L-Glutamine <=> 4-Amino-4-deoxychorismate + L-Glutamate (R01716, EC 2.6.1.85). Catalysed by para-aminobenzoate synthetase component I: pabB (BCAN_B0083).
4-Amino-4-deoxychorismate => 4-Aminobenzoate. 4-Amino-4-deoxychorismate <=> 4-Aminobenzoate + Pyruvate (R05553, EC 4.1.3.38). Catalysed by 4-amino-4-deoxychorismate lyase: BCAN_B0082.
THF-polyglutamate <=> THF-polyglutamate. ATP + THF-polyglutamate(n) + L-Glutamate <=> ADP + Orthophosphate + THF-polyglutamate(n+1) (R04241, EC 6.3.2.17). Catalysed by dihydrofolate synthase / folylpolyglutamate synthase: folC.

[Modules complete in this genome]
Tetrahydrofolate biosynthesis, GTP => THF (M00126)
Molybdenum cofactor biosynthesis, GTP => molybdenum cofactor (M00880)
PreQ1 biosynthesis, GTP => 7-Aminomethyl-7-deazaguanine (M00988)
